Glyoxylate and dicarboxylate metabolism in Candidatus Saccharimonas aalborgensis
Subsystem of AGORA2 Candidatus Saccharimonas aalborgensis, a genome-scale metabolic model of Candidatus Saccharimonas aalborgensis, version 2.01. It holds 4 reactions and 1 gene.

1. Glyoxylate synthase, reversible, EC 2.3.3.9
   Coenzyme A + proton + L-malate <=> Acetyl-CoA + glyoxylate + Water  (cytosol)

2. Glycolate oxidase, EC 1.1.3.15
   glycolate + Ubiquinone-8 => glyoxylate + Ubiquinol-8  (cytosol)
   Genes: Candidatus_Saccharimonas_aalborgensis.RAST.CDS.353 and unknown genes

3. Glycolate oxidase, EC 1.1.3.15
   glycolate + Menaquinone 8 => glyoxylate + Menaquinol 8  (cytosol)
   Genes: unknown gene and Candidatus_Saccharimonas_aalborgensis.RAST.CDS.353 and unknown gene

4. Glycolate oxidase, EC 1.1.3.15
   2-Demethylmenaquinone 8 + glycolate => 2-Demethylmenaquinol 8 + glyoxylate  (cytosol)
   Genes: unknown gene and Candidatus_Saccharimonas_aalborgensis.RAST.CDS.353 and unknown gene